Ethanolamine degradation in Williamsia sterculiae

Class: Amine and polyamine degradation. Proteins placed by automatic annotation (unreviewed entries).

Member: ethanolamine ammonia-lyase (EC 4.3.1.7). Genes: eutC (SAMN05445060_1704, A0A1N7F0X0), eutB (SAMN05445060_1705, A0A1N7F187)
  ethanolamine = acetaldehyde + NH4(+) [RHEA:15313]
